Organism: Arabidopsis thaliana
Source: MapMan bin assignment (MapMan store resource 532)

Component VPS23 (2):
ELC, ELC-Like

Component VPS28 (2):
VPS28-2, VPS28-1

Component VPS37 (2):
- AT2G36680 (Modifier of rudimentary (Mod(r)) protein)
- VPS37-1 (Modifier of rudimentary (Mod(r)) protein)

Auxiliary VPS23-interacting component SH3P2 (1):
AT4G34660

MapMan bin: Vesicle trafficking > endocytic trafficking > ESCRT-mediated sorting > ESCRT-I complex
Identifier: 22.3.1.1
Parent bin: Vesicle trafficking > endocytic trafficking > ESCRT-mediated sorting
Child terms with annotated genes: Vesicle trafficking > endocytic trafficking > ESCRT-mediated sorting > ESCRT-I complex > component VPS23 (2); Vesicle trafficking > endocytic trafficking > ESCRT-mediated sorting > ESCRT-I complex > component VPS28 (2); Vesicle trafficking > endocytic trafficking > ESCRT-mediated sorting > ESCRT-I complex > component VPS37 (2); Vesicle trafficking > endocytic trafficking > ESCRT-mediated sorting > ESCRT-I complex > auxiliary VPS23-interacting component SH3P2 (1)
